# Protein modification > targeting peptide maturation > mitochondrion > IMP inner mitochondrial membrane signal peptidase heterodimer > component IMP1

Organism: Magnolia biondii
Source: MapMan bin assignment (PLAZA 5.0)

Genes assigned to this bin (3):
- MBI05_g37762_MAGBIO
- MBI07_g15277_MAGBIO
- MBI07_g21773_MAGBIO

Identifier: 18.11.2.1.1
Parent bin: Protein modification > targeting peptide maturation > mitochondrion > IMP inner mitochondrial membrane signal peptidase heterodimer
